Organism: Digitaria exilis
Source: MapMan bin assignment (PLAZA 5.0)

Genes assigned to this bin (2):
- Dexi1A01G0031850
- Dexi1B01G0030870

MapMan bin: External stimuli response > virus > virus infection > resistance factor (BTR1)
Identifier: 26.11.3.2
Parent bin: External stimuli response > virus > virus infection
